Tricarboxylic acid cycle in Singulisphaera acidiphila DSM 18658

Class: Carbohydrate metabolism. Proteins placed by automatic annotation (unreviewed entries).

Sub-pathway: isocitrate from oxaloacetate
Step 1 of 2: citrate synthase (unknown stereospecificity) (EC 2.3.3.16); citrate (Si)-synthase (EC 2.3.3.1). Genes: Sinac_2388 (L0DCV5)
  oxaloacetate + acetyl-CoA + H2O = citrate + CoA + H(+) [RHEA:16845]
Step 1 of 2: citrate synthase (unknown stereospecificity) (EC 2.3.3.16); citrate (Si)-synthase (EC 2.3.3.1); 2-methylcitrate synthase (EC 2.3.3.5). Genes: Sinac_5364 (L0DJF2)
  oxaloacetate + acetyl-CoA + H2O = citrate + CoA + H(+) [RHEA:16845]
  propanoyl-CoA + oxaloacetate + H2O = (2S,3S)-2-methylcitrate + CoA + H(+) [RHEA:23780]
Step 2 of 2: aconitate hydratase (EC 4.2.1.3). Genes: Sinac_6551 (L0DPL8)
  citrate = D-threo-isocitrate [RHEA:10336]

Sub-pathway: succinate from succinyl-CoA (ligase route)
Step 1 of 1: succinate--CoA ligase (ADP-forming) (EC 6.2.1.5); succinate--CoA ligase (GDP-forming) (EC 6.2.1.4). Genes: sucD (Sinac_3041, L0DD85), sucC (Sinac_3040, L0DES5)
  succinate + ATP + CoA = succinyl-CoA + ADP + phosphate [RHEA:17661]
  GTP + succinate + CoA = succinyl-CoA + GDP + phosphate [RHEA:22120]

Sub-pathway: fumarate from succinate (eukaryal route)
Step 1 of 1: succinate dehydrogenase (EC 1.3.5.1). Genes: Sinac_6653 (L0DPF9)
  a quinone + succinate = fumarate + a quinol [RHEA:40523]

Sub-pathway: (S)-malate from fumarate
Step 1 of 1: fumarate hydratase (EC 4.2.1.2). Genes: fumC (Sinac_1441, L0DAG3)
  (S)-malate = fumarate + H2O [RHEA:12460]
